# O-Antigen nucleotide sugar biosynthesis - Anoxybacter fermentans
KEGG pathway aft00541
Organism: Anoxybacter fermentans (Prokaryotes > Bacteria > Clostridia > Anoxybacter)
Derived from the reference map by orthology, which does not show that the pathway is active here.
Only part of this genome's gene assignments is listed here.
Class: Metabolism > Glycan biosynthesis and metabolism

[CMP-Leg5Ac7Ac biosynthesis, UDP-BacNAc4NAc => CMP-Leg5Ac7Ac (module M01011, complete in this genome)]
Step 1: UDP-N,N'-diacetylbacillosamine => 2,4-Diacetamido-2,4,6-trideoxy-D-mannopyranose. UDP-N,N'-diacetylbacillosamine + H2O <=> UDP + 2,4-Diacetamido-2,4,6-trideoxy-D-mannopyranose (R10187, EC 3.2.1.184). Catalysed by GDP/UDP-N,N'-diacetylbacillosamine 2-epimerase (hydrolysing): BBF96_11095.
Step 2: 2,4-Diacetamido-2,4,6-trideoxy-D-mannopyranose => N,N'-Diacetyllegionaminate. 2,4-Diacetamido-2,4,6-trideoxy-D-mannopyranose + Phosphoenolpyruvate + H2O <=> N,N'-Diacetyllegionaminate + Orthophosphate (R10304, EC 2.5.1.101). Catalysed by N,N'-diacetyllegionaminate synthase: BBF96_11100.
Step 3: N,N'-Diacetyllegionaminate => CMP-N,N'-diacetyllegionaminate. CTP + N,N'-Diacetyllegionaminate <=> CMP-N,N'-diacetyllegionaminate + Diphosphate (R10182, EC 2.7.7.82). Catalysed by CMP-N,N'-diacetyllegionaminic acid synthase: BBF96_11105.

[dTDP-L-Rha biosynthesis, Glc-1P => dTDP-L-Rha (module M00793, complete in this genome)]
Step 1: D-Glucose 1-phosphate => dTDP-glucose. Reaction R02328.
Step 2: dTDP-glucose => dTDP-4-oxo-6-deoxy-D-glucose. dTDP-glucose <=> dTDP-4-oxo-6-deoxy-D-glucose + H2O (R06513, EC 4.2.1.46). Catalysed by dTDP-glucose 4,6-dehydratase: BBF96_00485.
Step 3: dTDP-4-oxo-6-deoxy-D-glucose <=> dTDP-4-dehydro-beta-L-rhamnose (R06514, EC 5.1.3.13). Catalysed by dTDP-4-dehydrorhamnose 3,5-epimerase: BBF96_00480.
Step 4: dTDP-4-dehydro-beta-L-rhamnose => dTDP-L-rhamnose. Reaction R02777.

[UDP-L-FucNAc biosynthesis, UDP-GlcNAc => UDP-L-FucNAc (module M00923, partly present)]
Step 1: UDP-N-acetyl-alpha-D-glucosamine => UDP-2-acetamido-2,6-dideoxy-beta-L-arabino-hexos-4-ulose. UDP-N-acetyl-alpha-D-glucosamine <=> UDP-2-acetamido-2,6-dideoxy-beta-L-arabino-hexos-4-ulose + H2O (R09697, EC 4.2.1.115). Catalysed by UDP-N-acetylglucosamine 4,6-dehydratase: BBF96_11325.
Step 2: UDP-2-acetamido-2,6-dideoxy-beta-L-arabino-hexos-4-ulose => UDP-2-acetamido-2,6-dideoxy-beta-L-lyxo-4-hexulose. Reaction R12553.
Step 3: UDP-2-acetamido-2,6-dideoxy-beta-L-lyxo-4-hexulose => UDP-2-acetamido-2,6-dideoxy-beta-L-talose. Reaction R12552.
Step 4: UDP-2-acetamido-2,6-dideoxy-beta-L-talose <=> UDP-N-acetyl-beta-L-fucosamine (R10676, EC 5.1.3.28). Catalysed by UDP-N-acetyl-L-fucosamine synthase: BBF96_11315.

[Further reactions]
  UDP-glucose => UDP-glucuronate. UDP-glucose + H2O + 2 NAD+ <=> UDP-glucuronate + 2 NADH + 2 H+ (R00286, EC 1.1.1.22). Catalysed by UDPglucose 6-dehydrogenase: BBF96_00520.
  GDP-4-dehydro-6-deoxy-D-mannose => GDP-4-amino-4,6-dideoxy-alpha-D-mannose. GDP-4-amino-4,6-dideoxy-alpha-D-mannose + 2-Oxoglutarate <=> GDP-4-dehydro-6-deoxy-D-mannose + L-Glutamate (R10460, EC 2.6.1.102). Catalysed by perosamine synthetase: BBF96_11110.
  UDP-N-acetyl-alpha-D-glucosamine <=> UDP-N-acetyl-D-mannosamine (R00420, EC 5.1.3.14). Catalysed by UDP-N-acetylglucosamine 2-epimerase (non-hydrolysing): BBF96_11520.
  D-Mannose 1-phosphate <=> GDP-mannose. GTP + D-Mannose 1-phosphate <=> Diphosphate + GDP-mannose (R00885, EC 2.7.7.13). Catalysed by mannose-1-phosphate guanylyltransferase: BBF96_10540; mannose-1-phosphate guanylyltransferase / phosphomannomutase: BBF96_01865.
  D-Glucose 1-phosphate <=> UDP-glucose. UTP + D-Glucose 1-phosphate <=> Diphosphate + UDP-glucose (R00289, EC 2.7.7.9). Catalysed by UTP--glucose-1-phosphate uridylyltransferase: BBF96_11405.
  N-Acetyl-alpha-D-glucosamine 1-phosphate => UDP-N-acetyl-alpha-D-glucosamine. UTP + N-Acetyl-alpha-D-glucosamine 1-phosphate <=> Diphosphate + UDP-N-acetyl-alpha-D-glucosamine (R00416, EC 2.7.7.23). Catalysed by bifunctional UDP-N-acetylglucosamine pyrophosphorylase / glucosamine-1-phosphate N-acetyltransferase: BBF96_14880.

[Modules complete in this genome]
  dTDP-L-Rha biosynthesis, Glc-1P => dTDP-L-Rha (M00793)
  CMP-Leg5Ac7Ac biosynthesis, UDP-BacNAc4NAc => CMP-Leg5Ac7Ac (M01011)
